External stimuli response > temperature > heat response > cytosolic chaperone (Hsp101)
Triticum turgidum, MapMan bin assignment (PLAZA 5.0)

Identifier: 26.4.2.3
Parent bin: External stimuli response > temperature > heat response

Genes assigned to this bin (3):
- TRITD1Av1G198060
- TRITD3Bv1G162500
- TRITD1Bv1G187540
